FoxO signaling pathway - Nomia melanderi (Alkali bee)
KEGG pathway nmea04068
Organism: Nomia melanderi (Alkali bee) (Eukaryotes > Animals > Insects > Hymenoptera)
Projected from a reference pathway through KEGG orthologs, so not all of it need apply to this organism.
Class: Environmental Information Processing > Signal transduction

Interactions and regulation (reference wiring, genes placed by orthology):
Key: -> activation, -| inhibition, => induced expression, =| repressed expression, --- binding, -+- dissociation, ..> indirect effect, -/- lost interaction, ... state change.
babo -> Smox
ADP -> Lkb1
Lkb1 -> AMPKalpha/alc/SNF4Agamma; foxo (phosphorylation)
AMPKalpha/alc/SNF4Agamma -> foxo (phosphorylation)
AMP -> Lkb1
Med -> Smox
bsk -> foxo (phosphorylation)
nmo -| foxo (phosphorylation)
ILP-2 -> InR-2/116431290 [INSR]
InR-2/116431290 [INSR] -> chico
chico -> Pi3K92E/116432267 [PIK3R1_2_3]
Pi3K92E/116432267 [PIK3R1_2_3] -> Phosphatidylinositol-3,4,5-trisphosphate
Phosphatidylinositol-3,4,5-trisphosphate -> Pdk1
Pdk1 -> IKKbeta; Akt (phosphorylation)
Akt -> IKKbeta (phosphorylation)
Akt -| foxo (phosphorylation)
IKKbeta -| foxo (phosphorylation)
IKKbeta -| Pten
Pten -| Phosphatidylinositol-3,4,5-trisphosphate (dephosphorylation)
homer -> Pi3K92E/116432267 [PIK3R1_2_3] (indirect effect)
116430498 [CSNK1E] -> foxo (phosphorylation)
116434605 [P38] -> foxo (phosphorylation)
116429423 [CDK2] -| foxo (phosphorylation)
Art1 -> foxo (methylation)
Usp7 -| foxo
foxo => CycB3/116426768 [CCNB2]; CycD; CycG; 116427891 [CDKN1B]; polo/SAK/116427861 [PLK2]; 116428352 [GADD45]; BNIP3; Atg12; Atg8a; Cat; Sod2; tefu; 116432241 [pckA]; 116428127 [FBXO25_32]
Egfr -> drk
drk -> Sos
Sos -> Ras85D
Ras85D -> Raf
Raf -> Dsor1 (phosphorylation)
Dsor1 -> rl (phosphorylation)
rl -| foxo (phosphorylation)

Genes:
babo (116429830): TGF-beta receptor type-1 isoform X1 [K04674; EC 2.7.11.30]
Med (116431551): mothers against decapentaplegic homolog 4 isoform X1 [K04501]
Smox (116434095): mothers against decapentaplegic homolog 3-like [K23605]
Lkb1 (116430941): serine/threonine-protein kinase STK11 isoform X1 [K07298; EC 2.7.11.1]
AMPKalpha (116427125): 5'-AMP-activated protein kinase catalytic subunit alpha-2 [K07198; EC 2.7.11.31]
alc (116432615): 5'-AMP-activated protein kinase subunit beta-1 isoform X1 [K07199]
SNF4Agamma (116433964): uncharacterized protein LOC116433964 isoform X1 [K07200]
nmo (116432161): serine/threonine-protein kinase NLK2 isoform X1 [K04468; EC 2.7.11.24]
Skp2 (116424686): S-phase kinase-associated protein 2 isoform X1 [K03875]
116430209: histone acetyltransferase p300 [K04498; EC 2.3.1.48]
Sirt1 (116432393): NAD-dependent protein deacetylase sirtuin-1 [K11411; EC 2.3.1.286]
Usp7 (116433232): ubiquitin carboxyl-terminal hydrolase 7-like [K11838; EC 3.4.19.12]
bsk (116434870): stress-activated protein kinase JNK [K04440; EC 2.7.11.24]
116429478: insulin-like growth factor II [K05459]
ILP-2 (116427175): LIRP [K04526]
InR-2 (116427402): insulin-like receptor [K04527; EC 2.7.10.1]
116431290: insulin-like peptide receptor [K04527; EC 2.7.10.1]
chico (116428644): insulin receptor substrate 1 isoform X1 [K16172]
Pi3K92E (116428215): phosphatidylinositol 4,5-bisphosphate 3-kinase catalytic subunit delta isoform [K00922; EC 2.7.1.153]
116432267: phosphatidylinositol 3-kinase regulatory subunit alpha [K02649]
Pdk1 (116430517): 3-phosphoinositide-dependent protein kinase 1 isoform X1 [K06276; EC 2.7.11.1]
IKKbeta (116434059): inhibitor of nuclear factor kappa-B kinase subunit alpha [K04467; EC 2.7.11.10]
Pten (116434891): phosphatidylinositol 3,4,5-trisphosphate 3-phosphatase and dual-specificity protein phosphatase PTEN isoform X1 [K01110; EC 3.1.3.16, 3.1.3.48, 3.1.3.67]
Akt (116435143): RAC-gamma serine/threonine-protein kinase isoform X1 [K04456; EC 2.7.11.1]
foxo (116426677): forkhead box protein O-like [K09408]
homer (116430388): homer protein homolog 1 [K15010]
116430498: casein kinase I-like isoform X1 [K08960; EC 2.7.11.1]
Egfr (116429624): epidermal growth factor receptor isoform X1 [K04361; EC 2.7.10.1]
drk (116429019): protein enhancer of sevenless 2B isoform X1 [K04364]
Sos (116424767): protein son of sevenless isoform X1 [K03099]
Ras85D (116434412): ras-like protein 1 [K07827]
Raf (116434829): raf homolog serine/threonine-protein kinase Raf [K04365; EC 2.7.11.1]
Dsor1 (116435010): dual specificity mitogen-activated protein kinase kinase dSOR1 isoform X1 [K04368; EC 2.7.12.2]
rl (116434895): mitogen-activated protein kinase 1 isoform X1 [K04371; EC 2.7.11.24]
116434605: mitogen-activated protein kinase p38b-like isoform X1 [K04441; EC 2.7.11.24]
116429423: cyclin-dependent kinase 2-like [K02206; EC 2.7.11.22]
Art1 (116427441): protein arginine N-methyltransferase 1 isoform X1 [K11434; EC 2.1.1.319]
116427764: fork head domain transcription factor slp1-like [K09385]
116426768: G2/mitotic-specific cyclin-B2-like [K21770]
CycB3 (116435042): G2/mitotic-specific cyclin-B3 [K21771]
CycD (116427653): G1/S-specific cyclin-D2 [K10151]
CycG (116424614): cyclin G [K10146]
116427891: uncharacterized protein LOC116427891 isoform X1 [K06624]
polo (116428296): serine/threonine-protein kinase polo [K06631; EC 2.7.11.21]
116427861: serine/threonine-protein kinase PLK1-like isoform X1 [K08861; EC 2.7.11.21]
SAK (116432355): serine/threonine-protein kinase PLK4 isoform X1 [K08863; EC 2.7.11.21]
116428352: uncharacterized protein LOC116428352 [K04402]
BNIP3 (116431355): BCL2/adenovirus E1B 19 kDa protein-interacting protein 3 [K15464]
Atg12 (116432761): autophagy protein 12-like [K08336]
Atg8a (116427076): gamma-aminobutyric acid receptor-associated protein [K08341]
Cat (116428787): catalase [K03781; EC 1.11.1.6]
Sod2 (116434980): superoxide dismutase [Mn], mitochondrial [K04564; EC 1.15.1.1]
tefu (116426162): serine-protein kinase ATM isoform X1 [K04728; EC 2.7.11.1]
116432241: phosphoenolpyruvate carboxykinase [GTP]-like [K01596; EC 4.1.1.32]
116428127: F-box only protein 32 [K10305]
